Protein lipoylation via exogenous pathway in Streptococcus minor

Class: Protein modification. Proteins placed by automatic annotation (unreviewed entries).

Sub-pathway: protein N(6)-(lipoyl)lysine from lipoate
Step 1 of 2: lipoate--protein ligase (EC 6.3.1.20). Genes: EII38_05725 (A0A3P1VCE3)
  L-lysyl-[lipoyl-carrier protein] + (R)-lipoate + ATP = N(6)-[(R)-lipoyl]-L-lysyl-[lipoyl-carrier protein] + AMP + diphosphate + H(+) [RHEA:49288]
